Folate biosynthesis in Acidianus hospitalis W1

Genome GCF_000213215.1 (Crenarchaeota); 1 of 9 orthologous groups present.

- FolE, GTP cyclohydrolase I (COG0302; EC 3.5.4.16): AHOS_RS06575 (WP_013776073.1, 212 aa)
  GTP + H2O = 7,8-dihydroneopterin 3'-triphosphate + formate + H(+)
Not found in this genome: FolE2 (COG1469), NIF3 (COG0327), PhoA (COG1785), FolB (COG1539), FolK (COG0801), FolP (COG0294), FolC (COG0285), FolA (COG0262)
